EMBL GEMs Ruegeria pomeroyi DSS 3: Fatty Acid Metabolism
Organism: Ruegeria pomeroyi DSS 3
3 reactions.
The model file names no subsystems; reactions are grouped by the subsystem or pathway that their identifiers have in BiGG, VMH, KEGG or MetaCyc, so a group may be only a fragment of its pathway.

reaction | equation | compartment | EC | gene rule | PMID
PLIPA1E160 | H2O + Phosphatidylethanolamine (dihexadecanoyl, n-C16:0) → 2-Acyl-sn-glycero-3-phosphoethanolamine (n-C16:0) + H+ + Hexadecanoate (n-C16:0) | cytosol | 3.1.1.32 | - | -
PLIPA1E180 | H2O + Phosphatidylethanolamine (dioctadecanoyl, n-C18:0) → 2-Acyl-sn-glycero-3-phosphoethanolamine (n-C18:0) + H+ + Octadecanoate (n-C18:0) | cytosol | 3.1.1.32 | - | -
FAS200 | 3 H+ + Malonyl-CoA + 2 NADPH + Octadecanoate (n-C18:0) → CO2 + CoA + H2O + 2 NADP+ + Arachidic acid | cytosol | - | - | -